# Protein biosynthesis > organelle machinery > plastidial ribosome biogenesis > large ribosomal subunit proteome > component uL18c

Organism: Zea mays
Source: MapMan bin assignment (MapMan store resource 537)

Genes assigned to this bin (1):
- LOC100284921 (50S ribosomal protein L18)

Identifier: 17.6.2.2.16
Parent bin: Protein biosynthesis > organelle machinery > plastidial ribosome biogenesis > large ribosomal subunit proteome
